Pathway: Peroxisome - Cervus canadensis (wapiti)
KEGG pathway ccad04146
Organism: Cervus canadensis (wapiti) (Eukaryotes > Animals > Mammals > Artiodactyla)
The steps and any description are KEGG's general ones. This genome's genes are matched to them by orthology.
Class: Cellular Processes > Transport and catabolism

Interactions and regulation (reference wiring, genes placed by orthology):
  Key: -> activation, -| inhibition, => induced expression, =| repressed expression, --- binding, -+- dissociation, ..> indirect effect, -/- lost interaction, ... state change.
  PEX1 is linked to PEX6 (relation type not given)
  PEX6 is linked to PEX26 (relation type not given)
  PEX7 is linked to PEX5/PEX5L (relation type not given)
  PEX5/PEX5L is linked to PEX14 (relation type not given)
  PEX13 is linked to PEX14 (relation type not given)

Genes:
  IDH2 (122419806): isocitrate dehydrogenase [NADP], mitochondrial [K00031; EC 1.1.1.42]
  IDH1 (122426424): isocitrate dehydrogenase [NADP] cytoplasmic [K00031; EC 1.1.1.42]
  XDH (122441533): xanthine dehydrogenase/oxidase isoform X1 [K00106; EC 1.17.1.4, 1.17.3.2]
  ACOX3 (122428505): peroxisomal acyl-coenzyme A oxidase 3 isoform X1 [K00232; EC 1.3.3.6]
  ACOX1 (122436953): peroxisomal acyl-coenzyme A oxidase 1 isoform X1 [K00232; EC 1.3.3.6]
  122451520: LOW QUALITY PROTEIN: peroxisomal acyl-coenzyme A oxidase 1-like [K00232; EC 1.3.3.6]
  DDO (122422843): D-aspartate oxidase isoform X1 [K00272; EC 1.4.3.1]
  DAO (122422138): D-amino-acid oxidase [K00273; EC 1.4.3.3]
  PIPOX (122448308): peroxisomal sarcosine oxidase isoform X1 [K00306; EC 1.5.3.1, 1.5.3.7]
  PAOX (122445802): peroxisomal N(1)-acetyl-spermine\/spermidine oxidase [K00308; EC 1.5.3.13]
  122448246: phytanoyl-CoA dioxygenase, peroxisomal-like isoform X1 [K00477; EC 1.14.11.18]
  PHYH (122448315): phytanoyl-CoA dioxygenase, peroxisomal [K00477; EC 1.14.11.18]
  CRAT (122442244): carnitine O-acetyltransferase isoform X1 [K00624; EC 2.3.1.7]
  GNPAT (122446668): dihydroxyacetone phosphate acyltransferase isoform X1 [K00649; EC 2.3.1.42]
  122452127: LOW QUALITY PROTEIN: dihydroxyacetone phosphate acyltransferase-like [K00649; EC 2.3.1.42]
  122431993: acyl-coenzyme A amino acid N-acyltransferase 2-like [K00659; EC 2.3.1.65, 3.1.2.27, 3.1.2.2]
  AGPS (122453599): alkyldihydroxyacetonephosphate synthase, peroxisomal [K00803; EC 2.5.1.26]
  AGXT (122428409): serine--pyruvate aminotransferase [K00830; EC 2.6.1.44, 2.6.1.45, 2.6.1.51]
  MVK (122422281): mevalonate kinase isoform X1 [K00869; EC 2.7.1.36]
  MLYCD (122420941): malonyl-CoA decarboxylase, mitochondrial [K01578; EC 4.1.1.9]
  HMGCL (122426207): hydroxymethylglutaryl-CoA lyase, mitochondrial isoform X1 [K01640; EC 4.1.3.4]
  HMGCLL1 (122429788): 3-hydroxymethyl-3-methylglutaryl-CoA lyase, cytoplasmic isoform X1 [K01640; EC 4.1.3.4]
  AMACR (122454450): alpha-methylacyl-CoA racemase [K01796; EC 5.1.99.4]
  ACSL3 (122426102): long-chain-fatty-acid--CoA ligase 3 [K01897; EC 6.2.1.3]
  ACSL1 (122432305): long-chain-fatty-acid--CoA ligase 1 isoform X1 [K01897; EC 6.2.1.3]
  ACSL4 (122434489): long-chain-fatty-acid--CoA ligase 4 isoform X1 [K01897; EC 6.2.1.3]
  ACSL6 (122440139): long-chain-fatty-acid--CoA ligase 6 isoform X1 [K01897; EC 6.2.1.3]
  ACSL5 (122445910): long-chain-fatty-acid--CoA ligase 5 isoform X1 [K01897; EC 6.2.1.3]
  NUDT12 (122439482): NAD-capped RNA hydrolase NUDT12 [K03426; EC 3.6.1.22]
  NUDT13 (122446406): NAD(P)H pyrophosphatase NUDT13, mitochondrial isoform X1 [K03426; EC 3.6.1.22]
  CAT (122449611): catalase [K03781; EC 1.11.1.6]
  SOD2 (122433966): superoxide dismutase [Mn], mitochondrial [K04564; EC 1.15.1.1]
  SOD1 (122428615): superoxide dismutase [Cu-Zn] [K04565; EC 1.15.1.1]
  ABCD1 (122434445): ATP-binding cassette sub-family D member 1 [K05675; EC 7.6.2.4]
  ABCD2 (122427537): ATP-binding cassette sub-family D member 2 isoform X1 [K05676; EC 7.6.2.4]
  ABCD3 (122436668): ATP-binding cassette sub-family D member 3 isoform X1 [K05677; EC 7.6.2.4]
  ABCD4 (122443852): lysosomal cobalamin transporter ABCD4 isoform X1 [K05678; EC 7.6.2.8]
  CROT (122438232): peroxisomal carnitine O-octanoyltransferase [K05940; EC 2.3.1.137]
  PEX2 (122451078): peroxisome biogenesis factor 2 isoform X1 [K06664; EC 2.3.2.27, 2.3.2.36]
  ACAA1 (122424473): 3-ketoacyl-CoA thiolase, peroxisomal [K07513; EC 2.3.1.16]
  EHHADH (122444841): peroxisomal bifunctional enzyme [K07514; EC 4.2.1.17, 1.1.1.35, 5.3.3.8]
  122426798: peroxisomal trans-2-enoyl-CoA reductase-like [K07753; EC 1.3.1.38]
  122426812: peroxisomal trans-2-enoyl-CoA reductase-like [K07753; EC 1.3.1.38]
  EPHX2 (122431866): bifunctional epoxide hydrolase 2 [K08726; EC 3.3.2.10, 3.1.3.76]
  SLC27A2 (122443621): very long-chain acyl-CoA synthetase [K08746; EC 6.2.1.-, 6.2.1.3]
  SCP2 (122436963): sterol carrier protein 2 isoform X1 [K08764; EC 2.3.1.176]
  ACOX2 (122424314): peroxisomal acyl-coenzyme A oxidase 2 [K10214; EC 1.17.99.3]
  122443181: dehydrogenase/reductase SDR family member 4 [K11147; EC 1.1.-.-]
  122446142: dehydrogenase/reductase SDR family member 4-like [K11147; EC 1.1.-.-]
  PRDX5 (122430891): peroxiredoxin-5, mitochondrial [K11187; EC 1.11.1.24]
  HAO2 (122435377): hydroxyacid oxidase 2 isoform X1 [K11517; EC 1.1.3.15]
  HAO1 (122448681): hydroxyacid oxidase 1 isoform X1 [K11517; EC 1.1.3.15]
  ACOT8 (122448646): acyl-coenzyme A thioesterase 8 [K11992; EC 3.1.2.27]
  HACL1 (122445507): 2-hydroxyacyl-CoA lyase 1 isoform X1 [K12261; EC 4.1.2.63]
  HSD17B4 (122440074): peroxisomal multifunctional enzyme type 2 [K12405; EC 1.1.1.-, 4.2.1.107, 4.2.1.119]
  ECH1 (122421063): delta(3,5)-Delta(2,4)-dienoyl-CoA isomerase, mitochondrial isoform X1 [K12663; EC 5.3.3.21]
  DECR2 (122433489): peroxisomal 2,4-dienoyl-CoA reductase [(3E)-enoyl-CoA-producing] isoform X1 [K13237; EC 1.3.1.124]
  ECI2 (122429753): enoyl-CoA delta isomerase 2 isoform X1 [K13239; EC 5.3.3.8]
  NOS2 (122448629): nitric oxide synthase, inducible isoform X1 [K13241; EC 1.14.13.39]
  PMVK (122432883): phosphomevalonate kinase isoform X1 [K13273; EC 2.7.4.2]
  PRDX1 (122437048): peroxiredoxin-1 [K13279; EC 1.11.1.24]
  GSTK1 (122438766): glutathione S-transferase kappa 1 [K13299; EC 2.5.1.18]
  PEX16 (122449461): peroxin-16 [K13335]
  122428934: peroxin-3 [K13336]
  PEX3 (122434116): peroxin-3 [K13336]
  PEX19 (122430901): peroxin-19 [K13337]
  PEX1 (122438085): peroxin-1 [K13338; EC 3.6.4.-]
  PEX6 (122429139): peroxin-6 [K13339; EC 3.6.4.-]
  PEX26 (122423631): peroxin-26 [K13340]
  PEX7 (122434074): peroxin-7 [K13341]
  PEX5 (122423608): peroxin-5 [K13342]
  PEX5L (122444898): peroxin-5 [K13342]
  PEX14 (122451876): peroxin-14 [K13343]
  PEX13 (122441704): peroxin-13 [K13344]
  PEX12 (122449462): peroxin-12 [K13345]
  PEX10 (122452005): peroxisome biogenesis factor 10 isoform X1 [K13346; EC 2.3.2.27]
  PXMP2 (122453970): peroxisomal membrane protein 2 [K13347]
  MPV17L2 (122440751): protein Mpv17 [K13348]
  MPV17 (122441944): protein Mpv17 [K13348]
  MPV17L (122432865): Mpv17-like protein [K13349]
  PXMP4 (122448551): peroxisomal membrane protein 4 [K13350]
  PEX11A (122455156): peroxin-11A [K13351]
  PEX11B (122433840): peroxin-11B [K13352]
  PEX11G (122440372): peroxin-11C [K13353]
  SLC25A17 (122423592): solute carrier family 25 (peroxisomal adenine nucleotide transporter), member 17 [K13354]
  NUDT19 (122420380): nucleoside diphosphate-linked moiety X motif 19 [K13355; EC 3.6.1.77]
  FAR2 (122423601): fatty acyl-CoA reductase 2 isoform X1 [K13356; EC 1.2.1.84]
  FAR1 (122449511): fatty acyl-CoA reductase 1 isoform X1 [K13356; EC 1.2.1.84]
  NUDT7 (122421371): peroxisomal coenzyme A diphosphatase NUDT7 isoform X1 [K17879; EC 3.6.1.77]
